Phytohormone action > ethylene
Lolium perenne, MapMan bin assignment (PLAZA 5.0)

Identifier: 11.5
Parent bin: Phytohormone action
Child terms with annotated genes: Phytohormone action > ethylene > biosynthesis (16); Phytohormone action > ethylene > perception and signal transduction (29)

Phytohormone action > ethylene > biosynthesis (16):
- V3.Lp_chr3_0G12736
- V3.Lp_chr3_0G8314
- V3.Lp_chr6_0G17166
- V3.Lp_chr2_0G11046
- V3.Lp_chr7_0.1G9256
- V3.Lp_chr6_0G17192
- V3.Lp_chr1_0G5248
- V3.Lp_chr2_0G19612
- V3.Lp_chr5_0G14022
- V3.Lp_chr4_0G15124
- V3.Lp_chr1_0G3626
- V3.Lp_chr4_0G11514
- V3.Lp_chr4_0G19842
- V3.Lp_chr1_0G3634
- V3.Lp_chr4_0G6332
- V3.Lp_chr5_0G14062

Phytohormone action > ethylene > perception and signal transduction (29):
V3.Lp_chr1_0G12468 V3.Lp_chr1_0G4160 V3.Lp_chr2_0G16324 V3.Lp_chr2_0G21930 V3.Lp_chr2_0G3042 V3.Lp_chr3_0G15746 V3.Lp_chr4_0G10484 V3.Lp_chr4_0G20244 V3.Lp_chr4_0G20248 V3.Lp_chr4_0G21450 V3.Lp_chr4_0G3620 V3.Lp_chr4_0G7392 V3.Lp_chr5_0G15498 V3.Lp_chr5_0G17812 V3.Lp_chr5_0G18796 V3.Lp_chr5_0G6488 V3.Lp_chr5_0G848 V3.Lp_chr5_0G9742 V3.Lp_chr6_0G14784 V3.Lp_chr6_0G16950 V3.Lp_chr6_0G19226 V3.Lp_chr6_0G3914 V3.Lp_chr6_0G6442 V3.Lp_chr7_0.1G322 V3.Lp_chr7_0.1G3670
V3.Lp_chr7_0.1G5302 V3.Lp_chr7_0.1G7804 V3.Lp_chr7_0.1G7810 V3.Lp_chr7_0.1G8780
